Organism: Solanum tuberosum
Source: MapMan bin assignment (Mercator4 v7, UniTato)

Genes assigned to this bin (1):
- Soltu.DM.02G032340

MapMan bin: Protein translocation > chloroplast > thylakoid membrane SRP insertion system > SRP43-SRP54 transit complex > component *(cpSRP43)
Identifier: 23.1.7.3.1
Parent bin: Protein translocation > chloroplast > thylakoid membrane SRP insertion system > SRP43-SRP54 transit complex
